1-deoxy-D-xylulose 5-phosphate biosynthesis in Microbacterium pseudoresistens

Class: Metabolic intermediate biosynthesis. Proteins placed by automatic annotation (unreviewed entries).

Sub-pathway: 1-deoxy-D-xylulose 5-phosphate from D-glyceraldehyde 3-phosphate and pyruvate
Step 1 of 1: 1-deoxy-D-xylulose-5-phosphate synthase (EC 2.2.1.7). Genes: dxs (BKA02_002580, A0A7Y9JNN5)
  D-glyceraldehyde 3-phosphate + pyruvate + H(+) = 1-deoxy-D-xylulose 5-phosphate + CO2 [RHEA:12605]
